Pathway: O-Antigen nucleotide sugar biosynthesis - Poecilia reticulata (guppy)
KEGG pathway pret00541
Organism: Poecilia reticulata (guppy) (Eukaryotes > Animals > Fishes > other Teleostei)
Derived from the reference map by orthology, which does not show that the pathway is active here.
Class: Metabolism > Glycan biosynthesis and metabolism

[CMP-Neu5Ac/Neu5Gc biosynthesis, animals, UDP-GlcNAc => CMP-Neu5Ac => CMP-Neu5Gc (module M00955, complete in this genome)]
(1) UDP-N-acetyl-alpha-D-glucosamine => N-Acetyl-D-mannosamine. UDP-N-acetyl-alpha-D-glucosamine + H2O <=> N-Acetyl-D-mannosamine + UDP (R00414, EC 3.2.1.183). Catalysed by bifunctional UDP-N-acetylglucosamine 2-epimerase / N-acetylmannosamine kinase: gne (103468187).
(2) N-Acetyl-D-mannosamine => N-Acetyl-D-mannosamine 6-phosphate. ATP + N-Acetyl-D-mannosamine <=> ADP + N-Acetyl-D-mannosamine 6-phosphate (R02705, EC 2.7.1.60). Catalysed by bifunctional UDP-N-acetylglucosamine 2-epimerase / N-acetylmannosamine kinase: gne.
(3) N-Acetyl-D-mannosamine 6-phosphate <=> N-Acetylneuraminate 9-phosphate. N-Acetylneuraminate 9-phosphate + Orthophosphate <=> N-Acetyl-D-mannosamine 6-phosphate + Phosphoenolpyruvate + H2O (R04435, EC 2.5.1.56, 2.5.1.57). Catalysed by sialic acid synthase: nansa (103467988), 103472627.
(4) N-Acetylneuraminate 9-phosphate => N-Acetylneuraminate. N-Acetylneuraminate 9-phosphate + H2O <=> N-Acetylneuraminate + Orthophosphate (R01805, EC 3.1.3.29). Catalysed by N-acylneuraminate-9-phosphatase: nanp (103477102).
(5) N-Acetylneuraminate <=> CMP-N-acetylneuraminate. CTP + N-Acetylneuraminate <=> Diphosphate + CMP-N-acetylneuraminate (R01117, EC 2.7.7.43). Catalysed by N-acylneuraminate/3-deoxy-D-glycero-D-galacto-nononate cytidylyltransferase: 103480600, 103480601.
(6) CMP-N-acetylneuraminate => CMP-N-glycoloylneuraminate. CMP-N-acetylneuraminate + 2 Ferrocytochrome b5 + Oxygen + 2 H+ <=> CMP-N-glycoloylneuraminate + 2 Ferricytochrome b5 + H2O (R01115, EC 1.14.18.2). Catalysed by CMP-N-acetylneuraminate monooxygenase: cmah (103459632).

[GDP-L-Fuc biosynthesis, GDP-Man => GDP-L-Fuc (module M01016, complete in this genome)]
(1) GDP-mannose => GDP-4-dehydro-6-deoxy-D-mannose. GDP-mannose <=> GDP-4-dehydro-6-deoxy-D-mannose + H2O (R00888, EC 4.2.1.47). Catalysed by GDPmannose 4,6-dehydratase: gmds (103463499).
(2) GDP-4-dehydro-6-deoxy-D-mannose => GDP-L-fucose. GDP-L-fucose + NADP+ <=> GDP-4-dehydro-6-deoxy-D-mannose + NADPH + H+ (R05692, EC 1.1.1.271). Catalysed by GDP-L-fucose synthase: tsta3 (103463386).

[Further reactions]
- UDP-glucose => UDP-glucuronate. UDP-glucose + H2O + 2 NAD+ <=> UDP-glucuronate + 2 NADH + 2 H+ (R00286, EC 1.1.1.22). Catalysed by UDPglucose 6-dehydrogenase: ugdh (103466818).
- dTDP-glucose => dTDP-4-oxo-6-deoxy-D-glucose. dTDP-glucose <=> dTDP-4-oxo-6-deoxy-D-glucose + H2O (R06513, EC 4.2.1.46). Catalysed by dTDP-glucose 4,6-dehydratase: tgds (103474839).
- D-Mannose 6-phosphate => 3-Deoxy-D-glycero-D-galacto-non-2-ulopyranosonate 9-phosphate. Phosphoenolpyruvate + D-Mannose 6-phosphate + H2O <=> 3-Deoxy-D-glycero-D-galacto-non-2-ulopyranosonate 9-phosphate + Orthophosphate (R11439, EC 2.5.1.132). Catalysed by sialic acid synthase: nansa, 103472627.
- 3-Deoxy-D-glycero-D-galacto-non-2-ulopyranosonate => CMP-3-deoxy-D-glycero-D-galacto-non-2-ulopyranosonate. CTP + 3-Deoxy-D-glycero-D-galacto-non-2-ulopyranosonate <=> Diphosphate + CMP-3-deoxy-D-glycero-D-galacto-non-2-ulopyranosonate (R11441, EC 2.7.7.92). Catalysed by N-acylneuraminate/3-deoxy-D-glycero-D-galacto-nononate cytidylyltransferase: 103480600, 103480601.
- D-Mannose 1-phosphate <=> GDP-mannose. GTP + D-Mannose 1-phosphate <=> Diphosphate + GDP-mannose (R00885, EC 2.7.7.13). Catalysed by mannose-1-phosphate guanylyltransferase: gmppaa (103460868), gmppb (103464327).
- Ferrocytochrome b5 + N-Acetylneuraminate => Ferricytochrome b5 + N-Glycoloyl-neuraminate. N-Acetylneuraminate + 2 Ferrocytochrome b5 + Oxygen + 2 H+ <=> N-Glycoloyl-neuraminate + 2 Ferricytochrome b5 + H2O (R01803, EC 1.14.18.2). Catalysed by CMP-N-acetylneuraminate monooxygenase: cmah.
- N-Glycoloyl-neuraminate <=> CMP-N-glycoloylneuraminate. CTP + N-Glycoloyl-neuraminate <=> Diphosphate + CMP-N-glycoloylneuraminate (R04215, EC 2.7.7.43). Catalysed by N-acylneuraminate/3-deoxy-D-glycero-D-galacto-nononate cytidylyltransferase: 103480600, 103480601.
- Ferricytochrome b5 => Ferrocytochrome b5. NADH + 2 Ferricytochrome b5 <=> NAD+ + 2 Ferrocytochrome b5 + H+ (R00100, EC 1.6.2.2). Catalysed by cytochrome-b5 reductase: cyb5r3 (103459138), 103466256, cyb5r4 (103478806).
- N-Acetylneuraminate => N-Acetyl-D-mannosamine. N-Acetylneuraminate <=> N-Acetyl-D-mannosamine + Pyruvate (R01811, EC 4.1.3.3). Catalysed by N-acetylneuraminate lyase: npl (103463623).
- D-Glucose 1-phosphate <=> UDP-glucose. UTP + D-Glucose 1-phosphate <=> Diphosphate + UDP-glucose (R00289, EC 2.7.7.9). Catalysed by UTP--glucose-1-phosphate uridylyltransferase: 103469870, ugp2b (103476492).
- N-Acetyl-alpha-D-glucosamine 1-phosphate => UDP-N-acetyl-alpha-D-glucosamine. UTP + N-Acetyl-alpha-D-glucosamine 1-phosphate <=> Diphosphate + UDP-N-acetyl-alpha-D-glucosamine (R00416, EC 2.7.7.23). Catalysed by UDP-N-acetylglucosamine/UDP-N-acetylgalactosamine diphosphorylase: uap1 (103463730), uap1l1 (103474058).

[Modules complete in this genome]
- CMP-Neu5Ac/Neu5Gc biosynthesis, animals, UDP-GlcNAc => CMP-Neu5Ac => CMP-Neu5Gc (M00955)
- GDP-L-Fuc biosynthesis, GDP-Man => GDP-L-Fuc (M01016)
